Triacylglycerol biosynthesis in Nocardia stercoris

Class: Glycerolipid metabolism. Proteins placed by automatic annotation (unreviewed entries).

Member: diacylglycerol O-acyltransferase (EC 2.3.1.20). Genes: EBN03_25150 (A0A3M2L1K8), EBN03_11710 (A0A3M2L5G4), EBN03_10535 (A0A3M2L7B6), EBN03_02110 (A0A3M2LK31)
  an acyl-CoA + a 1,2-diacyl-sn-glycerol = a triacyl-sn-glycerol + CoA [RHEA:10868]
